GMP biosynthesis in Roseinatronobacter thiooxidans

Class: Purine metabolism. Proteins placed by automatic annotation (unreviewed entries).

Sub-pathway: GMP from XMP (L-Gln route)
Step 1 of 1: GMP synthase (glutamine-hydrolyzing) (EC 6.3.5.2). Genes: guaA (LY56_01844, A0A2W7R1T9)
  XMP + L-glutamine + ATP + H2O = GMP + L-glutamate + AMP + diphosphate + 2 H(+) [RHEA:11680]
